Heme O biosynthesis in Sphingopyxis indica

Class: Porphyrin-containing compound metabolism. Proteins placed by automatic annotation (unreviewed entries).

Sub-pathway: heme O from protoheme
Step 1 of 1: heme o synthase (EC 2.5.1.141). Genes: ctaB (SAMN06295955_101447, A0A239DUH8)
  heme b + (2E,6E)-farnesyl diphosphate + H2O = Fe(II)-heme o + diphosphate [RHEA:28070]
